(S)-3-hydroxy-3-methylglutaryl-CoA degradation in Haplochromis burtoni

Class: Metabolic intermediate metabolism. Proteins placed by automatic annotation (unreviewed entries).

Sub-pathway: acetoacetate from (S)-3-hydroxy-3-methylglutaryl-CoA
Step 1 of 1: hydroxymethylglutaryl-CoA lyase (EC 4.1.3.4). Genes: ENSHBUG00000020109.1 (A0A3Q2W0F6), ENSHBUG00000006918.1 (A0A3Q2WIF4)
  (3S)-3-hydroxy-3-methylglutaryl-CoA = acetoacetate + acetyl-CoA [RHEA:24404]
